MapMan bin: RNA biosynthesis > RNA polymerase II-dependent transcription > transcription initiation > TFIIa basal transcription factor heterodimer
Species: Arabidopsis thaliana
Database: MapMan bin assignment (PLAZA 5.0)
Identifier: 15.3.3.1
Parent bin: RNA biosynthesis > RNA polymerase II-dependent transcription > transcription initiation
Child terms with annotated genes: RNA biosynthesis > RNA polymerase II-dependent transcription > transcription initiation > TFIIa basal transcription factor heterodimer > large subunit (3); RNA biosynthesis > RNA polymerase II-dependent transcription > transcription initiation > TFIIa basal transcription factor heterodimer > small subunit (1)

RNA biosynthesis > RNA polymerase II-dependent transcription > transcription initiation > TFIIa basal transcription factor heterodimer > large subunit (3):
AT1G07470, AT1G07480, AT5G59230

RNA biosynthesis > RNA polymerase II-dependent transcription > transcription initiation > TFIIa basal transcription factor heterodimer > small subunit (1):
AT4G24440
